Arl11
Organism: Mus musculus (translated from human by orthology)
Identifier: Q6P3A9
Protein name: ADP-ribosylation factor-like protein 11

Regulation collected from pathway and interaction resources:
Binding partners, no direction known: Trip13 [HPRD, IntAct, SPIKE; PMID 16189514, 19060904, 31515488]